Pathway: Arginine biosynthesis - Microchaete diplosiphon
KEGG pathway mdp00220
Organism: Microchaete diplosiphon (Prokaryotes > Bacteria > Cyanobacteriota > Microchaete)
The steps and any description are KEGG's general ones. This genome's genes are matched to them by orthology.
Only part of this genome's gene assignments is listed here.
Class: Metabolism > Amino acid metabolism

## Ornithine-ammonia cycle (module M00978, complete in this genome)
1) Ammonia => L-Glutamine. ATP + L-Glutamate + Ammonia <=> ADP + Orthophosphate + L-Glutamine (R00253, EC 6.3.1.2). Catalysed by glutamine synthetase: NIES3275_16700, NIES3275_74900.
2) L-Glutamine => Carbamoyl phosphate. 2 ATP + L-Glutamine + HCO3- + H2O <=> 2 ADP + Orthophosphate + L-Glutamate + Carbamoyl phosphate (R00575, EC 6.3.5.5). Catalysed by carbamoyl-phosphate synthase large subunit: carB (NIES3275_37060); carbamoyl-phosphate synthase small subunit: NIES3275_74300.
3) Carbamoyl phosphate => L-Citrulline. Carbamoyl phosphate + L-Ornithine <=> Orthophosphate + L-Citrulline (R01398, EC 2.1.3.3). Catalysed by ornithine carbamoyltransferase: NIES3275_20140.
4) L-Citrulline => N-(L-Arginino)succinate. ATP + L-Citrulline + L-Aspartate <=> AMP + Diphosphate + N-(L-Arginino)succinate (R01954, EC 6.3.4.5). Catalysed by argininosuccinate synthase: NIES3275_62410.
5) N-(L-Arginino)succinate => L-Arginine. N-(L-Arginino)succinate <=> Fumarate + L-Arginine (R01086, EC 4.3.2.1). Catalysed by argininosuccinate lyase: NIES3275_37440.
6) L-Arginine => CO2 + Ammonia. L-Arginine + 2 H2O <=> L-Ornithine + CO2 + 2 Ammonia (R13308, EC 3.5.3.27). Catalysed by arginine dihydrolase / ornithine cyclodeaminase: NIES3275_60480.

## Ornithine biosynthesis, glutamate => ornithine (module M00028, complete in this genome)
1) L-Glutamate => N-Acetyl-L-glutamate. Acetyl-CoA + L-Glutamate <=> CoA + N-Acetyl-L-glutamate (R00259, EC 2.3.1.1). Catalysed by amino-acid N-acetyltransferase: NIES3275_26430; glutamate N-acetyltransferase / amino-acid N-acetyltransferase: argJ (NIES3275_19360), NIES3275_29850.
2) N-Acetyl-L-glutamate => N-Acetyl-L-glutamate 5-phosphate. ATP + N-Acetyl-L-glutamate <=> ADP + N-Acetyl-L-glutamate 5-phosphate (R02649, EC 2.7.2.8). Catalysed by acetylglutamate kinase: argB (NIES3275_63810).
3) N-Acetyl-L-glutamate 5-phosphate => N-Acetyl-L-glutamate 5-semialdehyde. N-Acetyl-L-glutamate 5-semialdehyde + Orthophosphate + NADP+ <=> N-Acetyl-L-glutamate 5-phosphate + NADPH + H+ (R03443, EC 1.2.1.38). Catalysed by N-acetyl-gamma-glutamyl-phosphate reductase: NIES3275_50660.
4) N-Acetyl-L-glutamate 5-semialdehyde => N-Acetylornithine. N-Acetylornithine + 2-Oxoglutarate <=> N-Acetyl-L-glutamate 5-semialdehyde + L-Glutamate (R02283, EC 2.6.1.11). Catalysed by acetylornithine/N-succinyldiaminopimelate aminotransferase: NIES3275_50990.
5) N-Acetylornithine <=> L-Ornithine. N-Acetylornithine + L-Glutamate <=> L-Ornithine + N-Acetyl-L-glutamate (R02282, EC 2.3.1.35). Catalysed by glutamate N-acetyltransferase / amino-acid N-acetyltransferase: argJ, NIES3275_29850.

## Further reactions
* L-Glutamate <=> Ammonia. L-Glutamate + NAD+ + H2O <=> 2-Oxoglutarate + Ammonia + NADH + H+ (R00243, EC 1.4.1.3). Catalysed by glutamate dehydrogenase (NAD(P)+): NIES3275_65280.
* L-Glutamate <=> Ammonia. L-Glutamate + NADP+ + H2O <=> 2-Oxoglutarate + Ammonia + NADPH + H+ (R00248, EC 1.4.1.3). Catalysed by glutamate dehydrogenase (NAD(P)+): NIES3275_65280.
* L-Glutamine => Ammonia. L-Glutamine + H2O <=> L-Glutamate + Ammonia (R00256, EC 3.5.1.2, 6.3.5.5). Catalysed by glutaminase: NIES3275_08300, NIES3275_13680; carbamoyl-phosphate synthase large subunit: carB; carbamoyl-phosphate synthase small subunit: NIES3275_74300; phosphoribosylformylglycinamidine synthase subunit PurQ / glutaminase: NIES3275_74450.
* Urea => Ammonia + HCO3-. Urea + 2 H2O <=> HCO3- + 2 Ammonia (R13420, EC 3.5.1.5). Catalysed by urease subunit alpha: NIES3275_29630; urease subunit beta: NIES3275_29650; urease subunit gamma: ureA (NIES3275_29660).
* 2-Oxoglutarate => L-Glutamate. L-Aspartate + 2-Oxoglutarate <=> Oxaloacetate + L-Glutamate (R00355, EC 2.6.1.1). Catalysed by aspartate aminotransferase: NIES3275_10760.

## Modules complete in this genome
* Ornithine biosynthesis, glutamate => ornithine (M00028)
* Arginine biosynthesis, ornithine => arginine (M00844)
* Ornithine-ammonia cycle (M00978)
